# Coenzyme metabolism > iron-sulfur cluster assembly machinery > plastidial SUF system > transfer phase > scaffold protein (SUF-A)

Organism: Secale cereale
Source: MapMan bin assignment (PLAZA 5.0)

Genes assigned to this bin (2):
- GWHGASIY021891
- GWHGASIY042715

Identifier: 7.11.1.2.1
Parent bin: Coenzyme metabolism > iron-sulfur cluster assembly machinery > plastidial SUF system > transfer phase
